MapMan bin: Coenzyme metabolism > FMN/FAD biosynthesis > FAD synthetase (RibF)
Species: Arabidopsis thaliana
Database: MapMan bin assignment (PLAZA 5.0)
Identifier: 7.10.11
Parent bin: Coenzyme metabolism > FMN/FAD biosynthesis

Genes assigned to this bin (2):
- AT5G08340 (Nucleotidylyl transferase superfamily protein)
- AT5G23330 (Nucleotidylyl transferase superfamily protein)
